MapMan bin: Chromatin organisation > DNA methylation > RNA-directed DNA methylation (RdDM) pathway > regulatory protein (IDN/IDP)
Species: Brachypodium distachyon
Database: MapMan bin assignment (PLAZA 5.0)
Identifier: 12.5.1.4
Parent bin: Chromatin organisation > DNA methylation > RNA-directed DNA methylation (RdDM) pathway

Genes assigned to this bin (10):
- Bradi2g01861
- LOC100821394 (factor of DNA methylation 1)
- LOC100821403 (factor of DNA methylation 1)
- LOC100842582 (factor of DNA methylation 1)
- LOC100843874 (factor of DNA methylation 1)
- LOC100844455 (factor of DNA methylation 1)
- LOC100844776 (factor of DNA methylation 1)
- LOC100845391 (factor of DNA methylation 1)
- LOC100845608 (factor of DNA methylation 1)
- LOC100846249 (factor of DNA methylation 4)
